Siroheme biosynthesis in Ramlibacter pinisoli

Class: Porphyrin-containing compound metabolism. Proteins placed by automatic annotation (unreviewed entries).

Other members. Genes: cobA (GON04_04020, A0A6N8IP26)
